Organism: Salinihabitans flavidus. Proteins placed by automatic annotation (unreviewed entries).

Sub-pathway: 3-deoxy-D-manno-octulosonate from D-ribulose 5-phosphate
Step 2 of 3: 3-deoxy-8-phosphooctulonate synthase (EC 2.5.1.55). Genes: kdsA (SAMN04490248_102220, A0A1H8MRX1)
  D-arabinose 5-phosphate + phosphoenolpyruvate + H2O = 3-deoxy-alpha-D-manno-2-octulosonate-8-phosphate + phosphate [RHEA:14053]

Pathway: 3-deoxy-D-manno-octulosonate biosynthesis (carbohydrate biosynthesis) in Salinihabitans flavidus.
